Methionine biosynthesis in Halarcobacter anaerophilus DSM 24636

Genome GCF_006459125.1 (Campylobacterota); 8 of 10 orthologous groups present.

- ThrA, Homoserine dehydrogenase (COG0460; EC 1.1.1.3): AANAER_RS00960 (WP_129081388.1, 419 aa)
  (1) L-homoserine + NAD(+) = L-aspartate 4-semialdehyde + NADH + H(+). (2) L-homoserine + NADP(+) = L-aspartate 4-semialdehyde + NADPH + H(+)
- MetC, Cystathionine gamma-synthase (COG0626; EC 2.5.1.48): AANAER_RS04075 (WP_129082559.1, 497 aa), AANAER_RS04080 (WP_129082558.1, 384 aa)
  O-succinyl-L-homoserine + L-cysteine = L,L-cystathionine + succinate + H(+)
- MET2, Homoserine O-acetyltransferase (COG2021; EC 2.3.1.31): AANAER_RS06060 (WP_129081912.1, 367 aa)
  L-homoserine + acetyl-CoA = O-acetyl-L-homoserine + CoA
- MET17, O-acetylhomoserine sulfhydrylase (COG2873; EC 2.5.1.49): AANAER_RS06055 (WP_129081911.1, 419 aa), AANAER_RS14650 (WP_129082846.1, 422 aa)
  O-acetyl-L-homoserine + methanethiol = L-methionine + acetate + H(+)
- MetE, Methionine synthase II (cobalamin-independent) (COG0620; EC 2.1.1.14): AANAER_RS02315 (WP_129082741.1, 757 aa)
  5-methyltetrahydropteroyltri-L-glutamate + L-homocysteine = tetrahydropteroyltri-L-glutamate + L-methionine
- MetH1, Methionine synthase I (cobalamin-dependent), methyltransferase domain (COG0646; EC 2.1.1.13): AANAER_RS01250 (WP_129081434.1, 1156 aa)
  (6S)-5-methyl-5,6,7,8-tetrahydrofolate + L-homocysteine = (6S)-5,6,7,8-tetrahydrofolate + L-methionine
- MetH2, Methionine synthase I, cobalamin-binding domain (COG1410; EC 2.1.1.13): AANAER_RS01250 (WP_129081434.1, 1156 aa)
  (6S)-5-methyl-5,6,7,8-tetrahydrofolate + L-homocysteine = (6S)-5,6,7,8-tetrahydrofolate + L-methionine
- MetK, S-adenosylmethionine synthetase (COG0192; EC 2.5.1.6): AANAER_RS03105 (WP_228135478.1, 403 aa)
  L-methionine + ATP + H2O = S-adenosyl-L-methionine + phosphate + diphosphate
Not found in this genome: MetA (COG1897), MetK2 (COG1812)
